Organism: Bhargavaea cecembensis DSE10. Proteins placed by automatic annotation (unreviewed entries).

Other members. Genes: acuC (C772_02375, M7P5B1)

Pathway: acetoin degradation (ketone degradation) in Bhargavaea cecembensis DSE10.
